Organism: Syntrophotalea carbinolica DSM 2380, genome GCF_000012885.1 (Thermodesulfobacteriota); 7 of 8 orthologous groups of one pathway present.

- PlsC, 1-acyl-sn-glycerol-3-phosphate acyltransferase (COG0204; EC 2.3.1.51): PCAR_RS03970 (WP_011340346.1, 235 aa), PCAR_RS14490 (WP_011342441.1, 243 aa), PCAR_RS15065 (WP_011342556.1, 1129 aa), PCAR_RS15080 (WP_011342559.1, 213 aa)
  a 1-acyl-sn-glycero-3-phosphate + an acyl-CoA = a 1,2-diacyl-sn-glycero-3-phosphate + CoA
- CdsA, CDP-diglyceride synthetase (COG0575; EC 2.7.7.41): PCAR_RS10585 (WP_081425054.1, 260 aa)
  a 1,2-diacyl-sn-glycero-3-phosphate + CTP + H(+) = a CDP-1,2-diacyl-sn-glycerol + diphosphate
- Cls, Phosphatidylserine/phosphatidylglycerophosphate/cardiolipin synthase (COG1502; EC 2.7.8.8): PCAR_RS01995 (WP_200858979.1, 416 aa), PCAR_RS03225 (WP_011340196.1, 479 aa), PCAR_RS11595 (WP_052643412.1, 520 aa)
  a CDP-1,2-diacyl-sn-glycerol + L-serine = a 1,2-diacyl-sn-glycero-3-phospho-L-serine + CMP + H(+)
- Psd, Phosphatidylserine decarboxylase (COG0688; EC 4.1.1.65): PCAR_RS10545 (WP_011341654.1, 214 aa), PCAR_RS12565 (WP_011342059.1, 336 aa)
  a 1,2-diacyl-sn-glycero-3-phospho-L-serine + H(+) = a 1,2-diacyl-sn-glycero-3-phosphoethanolamine + CO2
- PgsA, Phosphatidylglycerophosphate synthase (COG0558; EC 2.7.8.5): PCAR_RS07370 (WP_011341031.1, 185 aa), PCAR_RS15070 (WP_011342557.1, 201 aa), PCAR_RS15195 (WP_011342582.1, 437 aa)
  a CDP-1,2-diacyl-sn-glycerol + sn-glycerol 3-phosphate = a 1,2-diacyl-sn-glycero-3-phospho-(1'-sn-glycero-3'-phosphate) + CMP + H(+)
- PgpA, Phosphatidylglycerophosphatase A (COG1267; EC 3.1.3.27): PCAR_RS13135 (WP_011342167.1, 150 aa)
  a 1,2-diacyl-sn-glycero-3-phospho-(1'-sn-glycero-3'-phosphate) + H2O = a 1,2-diacyl-sn-glycero-3-phospho-(1'-sn-glycerol) + phosphate
- PgpB, Membrane-associated phospholipid phosphatase (COG0671; EC 3.1.3.27): PCAR_RS05920 (WP_011340738.1, 502 aa)
  a 1,2-diacyl-sn-glycero-3-phospho-(1'-sn-glycero-3'-phosphate) + H2O = a 1,2-diacyl-sn-glycero-3-phospho-(1'-sn-glycerol) + phosphate
Not found in this genome: PlsB (COG2937)

Pathway or system: Phospholipid biosynthesis.
